Organism: Danio rerio

Receptors in cell-cell communication lists:
fgfr1a (Fibroblast growth factor receptor 1-A): listed by CellChatDB; FGF signalling; secreted signaling; PMID 4393358
fgfr1b: listed by CellChatDB; FGF signalling; secreted signaling; PMID 4393358
fgfr1bl: listed by CellChatDB; FGF signalling; secreted signaling; PMID 4393358
fgfr2 (Fibroblast growth factor receptor 2): listed by CellChatDB; FGF signalling; secreted signaling; PMID 4393358
fgfr3 (Fibroblast growth factor receptor 3): listed by CellChatDB; FGF signalling; secreted signaling; PMID 4393358

Ligand: fgf18b